L-histidine biosynthesis in Mycolicibacterium neoaurum VKM Ac-1815D

Class: Amino-acid biosynthesis. Proteins placed by automatic annotation (unreviewed entries).

Sub-pathway: L-histidine from 5-phospho-alpha-D-ribose 1-diphosphate
Step 1 of 9: ATP phosphoribosyltransferase (EC 2.4.2.17). Genes: hisG (D174_14160, V5XB37)
  1-(5-phospho-beta-D-ribosyl)-ATP + diphosphate = 5-phospho-alpha-D-ribose 1-diphosphate + ATP [RHEA:18473]
Step 2 of 9: phosphoribosyl-ATP diphosphatase (EC 3.6.1.31). Genes: hisE (D174_14155, V5XE29)
  1-(5-phospho-beta-D-ribosyl)-ATP + H2O = 1-(5-phospho-beta-D-ribosyl)-5'-AMP + diphosphate + H(+) [RHEA:22828]
Step 3 of 9: phosphoribosyl-AMP cyclohydrolase (EC 3.5.4.19); phosphoribosyl-ATP diphosphatase (EC 3.6.1.31). Genes: hisI (D174_13940, V5XD71)
  1-(5-phospho-beta-D-ribosyl)-5'-AMP + H2O = 1-(5-phospho-beta-D-ribosyl)-5-[(5-phospho-beta-D-ribosylamino)methylideneamino]imidazole-4-carboxamide [RHEA:20049]
  1-(5-phospho-beta-D-ribosyl)-ATP + H2O = 1-(5-phospho-beta-D-ribosyl)-5'-AMP + diphosphate + H(+) [RHEA:22828]
Step 4 of 9: 1-(5-phosphoribosyl)-5-[(5-phosphoribosylamino)methylideneamino]imidazole-4-carboxamide isomerase (EC 5.3.1.16); phosphoribosylanthranilate isomerase (EC 5.3.1.24). Genes: priA (D174_13925, V5XCT3)
  1-(5-phospho-beta-D-ribosyl)-5-[(5-phospho-beta-D-ribosylamino)methylideneamino]imidazole-4-carboxamide = 5-[(5-phospho-1-deoxy-D-ribulos-1-ylimino)methylamino]-1-(5-phospho-beta-D-ribosyl)imidazole-4-carboxamide [RHEA:15469]
  N-(5-phospho-beta-D-ribosyl)anthranilate = 1-(2-carboxyphenylamino)-1-deoxy-D-ribulose 5-phosphate [RHEA:21540]
Step 5 of 9: imidazole glycerol-phosphate synthase (EC 4.3.2.10). Genes: hisF (D174_13935, V5XB01)
  5-[(5-phospho-1-deoxy-D-ribulos-1-ylimino)methylamino]-1-(5-phospho-beta-D-ribosyl)imidazole-4-carboxamide + L-glutamine = D-erythro-1-(imidazol-4-yl)glycerol 3-phosphate + 5-amino-1-(5-phospho-beta-D-ribosyl)imidazole-4-carboxamide + L-glutamate + H(+) [RHEA:24793]
Step 5 of 9: imidazole glycerol-phosphate synthase (EC 4.3.2.10); glutaminase (EC 3.5.1.2). Genes: hisH (D174_13920, V5XC92)
  5-[(5-phospho-1-deoxy-D-ribulos-1-ylimino)methylamino]-1-(5-phospho-beta-D-ribosyl)imidazole-4-carboxamide + L-glutamine = D-erythro-1-(imidazol-4-yl)glycerol 3-phosphate + 5-amino-1-(5-phospho-beta-D-ribosyl)imidazole-4-carboxamide + L-glutamate + H(+) [RHEA:24793]
  L-glutamine + H2O = L-glutamate + NH4(+) [RHEA:15889]
Step 6 of 9: imidazoleglycerol-phosphate dehydratase (EC 4.2.1.19). Genes: hisB (D174_13915, V5XD66)
  D-erythro-1-(imidazol-4-yl)glycerol 3-phosphate = 3-(imidazol-4-yl)-2-oxopropyl phosphate + H2O [RHEA:11040]
Step 7 of 9: histidinol-phosphate transaminase (EC 2.6.1.9). Genes: hisC (D174_13910, V5XAZ8)
  L-histidinol phosphate + 2-oxoglutarate = 3-(imidazol-4-yl)-2-oxopropyl phosphate + L-glutamate [RHEA:23744]
Step 8 of 9: histidinol-phosphatase (EC 3.1.3.15). Genes: D174_09605 (V5X8N6)
  L-histidinol phosphate + H2O = L-histidinol + phosphate [RHEA:14465]
Step 9 of 9: histidinol dehydrogenase (EC 1.1.1.23). Genes: hisD (D174_13905, V5XDY8)
  L-histidinol + 2 NAD(+) + H2O = L-histidine + 2 NADH + 3 H(+) [RHEA:20641]
